Organism: Ectocarpus siliculosus. Proteins placed by automatic annotation (unreviewed entries).

Sub-pathway: L-glutamate 5-semialdehyde from L-glutamate
Step 2 of 2: glutamate-5-semialdehyde dehydrogenase (EC 1.2.1.41); glutamate 5-kinase (EC 2.7.2.11). Genes: P5CS (Esi_0663_0002, D7G5M6)
  L-glutamate 5-semialdehyde + phosphate + NADP(+) = L-glutamyl 5-phosphate + NADPH + H(+) [RHEA:19541]
  L-glutamate + ATP = L-glutamyl 5-phosphate + ADP [RHEA:14877]

Sub-pathway: L-glutamate 5-semialdehyde from L-ornithine
Step 1 of 1: ornithine aminotransferase (EC 2.6.1.13). Genes: OAT (Esi_0072_0109, D8LSH5)
  a 2-oxocarboxylate + L-ornithine = L-glutamate 5-semialdehyde + an L-alpha-amino acid [RHEA:13877]
  L-ornithine + 2-oxoglutarate = L-glutamate 5-semialdehyde + L-glutamate [RHEA:25160]

Sub-pathway: L-proline from L-glutamate 5-semialdehyde
Step 1 of 1: pyrroline-5-carboxylate reductase (EC 1.5.1.2). Genes: P5CR (Esi_0075_0064, D7G6J4)
  L-proline + NAD(+) = (S)-1-pyrroline-5-carboxylate + NADH + 2 H(+) [RHEA:14105]
  L-proline + NADP(+) = (S)-1-pyrroline-5-carboxylate + NADPH + 2 H(+) [RHEA:14109]
Step 1 of 1: pyrroline-5-carboxylate reductase (EC 1.5.1.2). Genes: P5CR (Esi_0305_0010, D7FWF9)
  L-proline + NADP(+) = (S)-1-pyrroline-5-carboxylate + NADPH + 2 H(+) [RHEA:14109]
  L-proline + NAD(+) = (S)-1-pyrroline-5-carboxylate + NADH + 2 H(+) [RHEA:14105]

Pathway: L-proline biosynthesis (amino-acid biosynthesis) in Ectocarpus siliculosus.
